Lipoprotein biosynthesis (diacylglyceryl transfer) in Thermosipho japonicus

Class: Protein modification. Proteins placed by automatic annotation (unreviewed entries).

Member: phosphatidylglycerol--prolipoprotein diacylglyceryl transferase (EC 2.5.1.145). Genes: lgt (HNP65_000125, A0A841GPN1)
  L-cysteinyl-[prolipoprotein] + a 1,2-diacyl-sn-glycero-3-phospho-(1'-sn-glycerol) = an S-1,2-diacyl-sn-glyceryl-L-cysteinyl-[prolipoprotein] + sn-glycerol 1-phosphate + H(+) [RHEA:56712]
